MapMan bin: Protein translocation > endoplasmic reticulum > co-translational insertion system > SRP (signal recognition particle) receptor complex
Species: Magnolia biondii
Database: MapMan bin assignment (PLAZA 5.0)
Identifier: 23.3.1.2
Parent bin: Protein translocation > endoplasmic reticulum > co-translational insertion system
Child terms with annotated genes: Protein translocation > endoplasmic reticulum > co-translational insertion system > SRP (signal recognition particle) receptor complex > component SR-alpha (1); Protein translocation > endoplasmic reticulum > co-translational insertion system > SRP (signal recognition particle) receptor complex > component SR-beta (1)

Protein translocation > endoplasmic reticulum > co-translational insertion system > SRP (signal recognition particle) receptor complex > component SR-alpha (1):
- MBI16_g24666_MAGBIO

Protein translocation > endoplasmic reticulum > co-translational insertion system > SRP (signal recognition particle) receptor complex > component SR-beta (1):
MBI10_g27995_MAGBIO
